Clusters of the STRING functional association network
Organism: Methanosphaera stadtmanae DSM 3091

Phenylalanine, tyrosine and tryptophan biosynthesis, and Histidine metabolism: hisF, aroK, MSP_RS00520, hisD, hisB, hisG, hisE, hisA, aroA, MSP_RS02555, aroD, aroC, aroE, hisI, trpE, trpG, trpC, trpF, trpB, trpA, trpD, MSP_RS05365, MSP_RS05880, hisC, pheA, hisH
Histidine metabolism, and Amine metabolic process: hisF, hisD, hisB, hisG, hisE, hisA, hisI, trpE, trpG, trpC, trpF, trpB, trpA, trpD, MSP_RS05880, hisC, hisH
Histidine metabolism: hisF, hisD, hisB, hisA, hisI, hisC, hisH
Amine metabolic process: trpE, trpG, trpC, trpF, trpD
Chorismate biosynthetic process: aroK, aroA, aroD, aroC, aroE
Lysine biosynthesis, and Arginine biosynthesis: argD, MSP_RS00530, dapA, dapB, asd, MSP_RS02440, argJ, argB, argC, thrC, argH, dapL, argG, lysA, dapF
Lysine biosynthesis, and Monobactam biosynthesis: MSP_RS00530, dapA, dapB, asd, lysA, dapF
Arginine biosynthesis: argD, argJ, argB, argC, argH, argG
Sulfur metabolism, and L-serine metabolic process: cysS, cysK, cysE, metX, MSP_RS03400, ahcY, serB, metE, glyA, MSP_RS07605
Alpha/beta hydrolase fold, and L-serine metabolic process: metX, MSP_RS03400, serB, glyA, MSP_RS07605
Cysteine biosynthetic process, and S-adenosylmethionine biosynthetic process: cysS, cysK, cysE, ahcY, metE
Nucleoside monophosphate metabolic process: pyrB, MSP_RS00055, surE, purD, argF, purP, MSP_RS01270, purM, pyrC, tmk, pyrF, guaB, pyrG, pyrI, MSP_RS03035, purA, pyrE, dcd, purF, purQ, purS, purC, carB, carA, thyA, purB, MSP_RS06250, guaAA, guaAB, pyrH, purO, pyrK, pyrD, purL, purE, apt
Ribonucleoside monophosphate biosynthetic process: pyrB, MSP_RS00055, purD, argF, purP, MSP_RS01270, purM, pyrC, pyrF, guaB, pyrI, purA, pyrE, purF, purQ, purS, purC, carB, carA, purB, MSP_RS06250, guaAA, guaAB, purO, pyrK, pyrD, purL, purE, apt
Purine biosynthesis, and Carbohydrate kinase PfkB: MSP_RS00055, purD, purP, MSP_RS01270, purM, guaB, purA, purF, purQ, purS, purC, purB, MSP_RS06250, guaAA, guaAB, purO, purL, purE, apt
De novo IMP biosynthetic process: purD, purP, purM, purF, purQ, purS, purC, purB, purO, purL, purE
De novo IMP biosynthetic process: purD, purF, purC, purB, purE
GMP biosynthesis, and Carbohydrate kinase PfkB: MSP_RS00055, MSP_RS01270, guaB, purA, MSP_RS06250, guaAA, guaAB, apt
De novo UMP biosynthetic process: pyrB, argF, pyrC, pyrF, pyrI, pyrE, carB, carA, pyrK, pyrD
De novo UMP biosynthetic process: pyrC, pyrF, pyrE, pyrK, pyrD
Amino acid binding, and Carbamoyl-phosphate synthase (glutamine-hydrolyzing) activity: pyrB, argF, pyrI, carB, carA
Deoxyribonucleotide biosynthetic process, and De novo CTP biosynthetic process: surE, tmk, MSP_RS03035, thyA, pyrH
Mixed, incl. Carbohydrate catabolic process, and Small molecule catabolic process: MSP_RS00230, MSP_RS00895, MSP_RS01845, truA, speB, apgM1, MSP_RS03070, MSP_RS03270, fbp, MSP_RS03585, eno, adh, serA, MSP_RS05940, apgM2, pdaD, suhB, ppnK, MSP_RS06615, gap, pgk, tpiA, MSP_RS07045, MSP_RS07425, MSP_RS07495, MSP_RS07895
Carbohydrate catabolic process, and Gluconeogenesis: MSP_RS00895, apgM1, MSP_RS03270, fbp, eno, adh, serA, apgM2, MSP_RS06615, gap, pgk, tpiA, MSP_RS07895
Glycolysis, and Gluconeogenesis: fbp, eno, gap, pgk, tpiA, MSP_RS07895
Ketone catabolic process, and PHP domain: MSP_RS01845, truA, MSP_RS03070, MSP_RS07425, MSP_RS07495
Carbon fixation pathways in prokaryotes, and 2-Oxocarboxylic acid metabolism: ilvE, ilvC, ilvH1, ilvB1, ilvH2, ilvB2, MSP_RS00575, MSP_RS00775, tfrA, leuA1, MSP_RS01330, MSP_RS01335, MSP_RS01340, ppsA, porC, porD, porA, porB, MSP_RS01705, leuD2, MSP_RS02690, sucD, MSP_RS03040, mdh, MSP_RS03385, MSP_RS03605, MSP_RS03810, MSP_RS03945, MSP_RS04295, pycA, acs, iorB, iorA, tfrB, leuA2, leuC2, pycB, cimA, sucC, korC, korB, korA, korD, gdhA, leuB, leuD1, leuC1, ilvD
Carbon fixation pathways in prokaryotes, and Valine, leucine and isoleucine biosynthesis: ilvE, ilvC, ilvH1, ilvB1, ilvH2, ilvB2, MSP_RS00575, MSP_RS00775, tfrA, leuA1, ppsA, porC, porD, porA, porB, MSP_RS01705, leuD2, MSP_RS02690, sucD, MSP_RS03040, mdh, MSP_RS03385, MSP_RS03605, MSP_RS03945, pycA, acs, tfrB, leuA2, leuC2, pycB, cimA, sucC, korC, korB, korA, korD, gdhA, leuB, leuD1, leuC1, ilvD
Carbon fixation pathways in prokaryotes: MSP_RS00575, MSP_RS00775, tfrA, ppsA, porC, porD, porA, porB, MSP_RS01705, sucD, mdh, MSP_RS03605, MSP_RS03945, pycA, acs, tfrB, pycB, sucC, korC, korB, korA, korD, gdhA
Carbon fixation pathways in prokaryotes, and CoA-binding: MSP_RS00575, MSP_RS00775, ppsA, porC, porD, porA, porB, MSP_RS03605, pycA, acs, pycB, korC, korB, korA, korD, gdhA
Pyruvate metabolism: MSP_RS00575, ppsA, porC, porD, porA, porB, MSP_RS03605, pycA, acs, pycB
Pyruvate synthase activity: porC, porD, porA, porB, acs
Citrate cycle (TCA cycle), and Aminoacid dehydrogenase-like, N-terminal domain superfamily: MSP_RS00775, korC, korB, korA, korD, gdhA
Tricarboxylic acid cycle, and Fumarate hydratase activity: tfrA, MSP_RS01705, sucD, mdh, MSP_RS03945, tfrB, sucC
Valine, leucine and isoleucine biosynthesis, and Lysine biosynthesis: ilvE, ilvC, ilvH1, ilvB1, ilvH2, ilvB2, leuA1, leuD2, MSP_RS02690, MSP_RS03040, MSP_RS03385, leuA2, leuC2, cimA, leuB, leuD1, leuC1, ilvD
Valine, leucine and isoleucine biosynthesis: ilvE, ilvC, ilvH1, ilvB1, ilvH2, ilvB2, leuA1, MSP_RS02690, MSP_RS03040, cimA, ilvD
Acetolactate synthase activity, and Thiamine pyrophosphate: ilvC, ilvH1, ilvB1, ilvH2, ilvB2, MSP_RS02690
